# RTP3
Organism: Homo sapiens
Evidence: text mining, prediction, high-throughput screens or automatic expansion of pathway diagrams; not curated as such by hand
Identifier: Q9BQQ7
Protein name: Receptor-transporting protein 3

Text-mined or predicted regulation:
Transcription factors without a cited paper, each regulates transcription of RTP3: ATF4 [HOCOMOCO, JASPAR, ReMap, DoRothEA confidence C]; CEBPA, ETS1, FOS, TFAP2C [PAZAR, DoRothEA confidence D]; CREB3, ZNF644 [ReMap, DoRothEA confidence D]; CTCF [ENCODE-proximal, PAZAR, DoRothEA confidence D]